Selenocysteinyl-tRNA(Sec) biosynthesis in Aquamicrobium aerolatum DSM 21857

Class: Aminoacyl-tRNA biosynthesis. Proteins placed by automatic annotation (unreviewed entries).

Sub-pathway: L-seryl-tRNA(Sec) from L-serine and tRNA(Sec)
Step 1 of 1: serine--tRNA ligase (EC 6.1.1.11). Genes: serS (SAMN03080618_01411, A0A1I3L7J1)
  tRNA(Ser) + L-serine + ATP = L-seryl-tRNA(Ser) + AMP + diphosphate + H(+) [RHEA:12292]
  tRNA(Sec) + L-serine + ATP = L-seryl-tRNA(Sec) + AMP + diphosphate + H(+) [RHEA:42580]

Sub-pathway: selenocysteinyl-tRNA(Sec) from L-seryl-tRNA(Sec) (bacterial route)
Step 1 of 1: L-seryl-tRNA(Sec) selenium transferase (EC 2.9.1.1). Genes: selA (SAMN03080618_00517, A0A1I3ICK1)
  L-seryl-tRNA(Sec) + selenophosphate + H(+) = L-selenocysteinyl-tRNA(Sec) + phosphate [RHEA:22728]
